# Carbon fixation pathways in prokaryotes - Sulfurihydrogenibium sp. YO3AOP1
KEGG pathway sul00720
Organism: Sulfurihydrogenibium sp. YO3AOP1 (Prokaryotes > Bacteria > Aquificota > Sulfurihydrogenibium)
The steps and any description are KEGG's general ones. This genome's genes are matched to them by orthology.
Class: Metabolism > Energy metabolism

Reductive citrate cycle (Arnon-Buchanan cycle) (module M00173, complete in this genome):
1. Acetyl-CoA => Pyruvate. 2 Reduced ferredoxin + Acetyl-CoA + CO2 + 2 H+ <=> 2 Oxidized ferredoxin + Pyruvate + CoA (R01196, EC 1.2.7.1, 1.2.7.11). Catalysed by pyruvate ferredoxin oxidoreductase alpha subunit: SYO3AOP1_0613; pyruvate ferredoxin oxidoreductase beta subunit: SYO3AOP1_0612; pyruvate ferredoxin oxidoreductase delta subunit: SYO3AOP1_0614; pyruvate ferredoxin oxidoreductase gamma subunit: SYO3AOP1_0615; 2-oxoglutarate/2-oxoacid ferredoxin oxidoreductase subunit alpha: SYO3AOP1_0618; 2-oxoglutarate/2-oxoacid ferredoxin oxidoreductase subunit beta: SYO3AOP1_0617.
2. Pyruvate => Phosphoenolpyruvate. ATP + Pyruvate + H2O <=> AMP + Phosphoenolpyruvate + Orthophosphate (R00199, EC 2.7.9.2). Catalysed by pyruvate, water dikinase: SYO3AOP1_1054.
3. Phosphoenolpyruvate => Oxaloacetate. Reaction R00345. No gene is listed for this step.
  Alternative to steps 2-3: Pyruvate => Oxaloacetate. ATP + Pyruvate + HCO3- <=> ADP + Orthophosphate + Oxaloacetate (R00344, EC 6.4.1.1). Catalysed by pyruvate carboxylase subunit A: SYO3AOP1_1043; pyruvate carboxylase subunit B: SYO3AOP1_0139.
4. Oxaloacetate => (S)-Malate. (S)-Malate + NAD+ <=> Oxaloacetate + NADH + H+ (R00342, EC 1.1.1.37). Catalysed by malate dehydrogenase: SYO3AOP1_0624.
5. (S)-Malate <=> Fumarate. (S)-Malate <=> Fumarate + H2O (R01082, EC 4.2.1.2). Catalysed by fumarate hydratase subunit alpha: SYO3AOP1_0623; fumarate hydratase subunit beta: SYO3AOP1_0622.
6. Fumarate <=> Succinate. Quinone + Succinate <=> Hydroquinone + Fumarate (R02164, EC 1.3.5.1). Catalysed by succinate dehydrogenase flavoprotein subunit: SYO3AOP1_0248; succinate dehydrogenase iron-sulfur subunit: SYO3AOP1_0376; succinate dehydrogenase cytochrome b subunit: SYO3AOP1_0375. Alternatively: Succinate + NAD+ <=> Fumarate + NADH + H+ (R00402, EC 1.3.1.6). Catalysed by NADH-dependent fumarate reductase subunit A: SYO3AOP1_0248.
7. Succinate => Succinyl-CoA. ATP + Succinate + CoA <=> ADP + Orthophosphate + Succinyl-CoA (R00405, EC 6.2.1.5). Catalysed by succinyl-CoA synthetase alpha subunit: SYO3AOP1_0619; succinyl-CoA synthetase beta subunit: SYO3AOP1_0620.
8. Succinyl-CoA => 2-Oxoglutarate. 2 Reduced ferredoxin + Succinyl-CoA + CO2 + 2 H+ <=> 2 Oxidized ferredoxin + 2-Oxoglutarate + CoA (R01197, EC 1.2.7.11, 1.2.7.3). Catalysed by 2-oxoglutarate/2-oxoacid ferredoxin oxidoreductase subunit alpha: SYO3AOP1_0618; 2-oxoglutarate/2-oxoacid ferredoxin oxidoreductase subunit beta: SYO3AOP1_0617.
9. 2-Oxoglutarate => Isocitrate. Isocitrate + NADP+ <=> 2-Oxoglutarate + CO2 + NADPH + H+ (R00267, EC 1.1.1.42). Catalysed by isocitrate dehydrogenase: SYO3AOP1_0694.
10. Isocitrate => cis-Aconitate. Isocitrate <=> cis-Aconitate + H2O (R01900, EC 4.2.1.3). Catalysed by aconitate hydratase 2 / 2-methylisocitrate dehydratase: SYO3AOP1_1305.
11. cis-Aconitate => Citrate. Citrate <=> cis-Aconitate + H2O (R01325, EC 4.2.1.3). Catalysed by aconitate hydratase 2 / 2-methylisocitrate dehydratase: SYO3AOP1_1305.
12. Citrate => (3S)-Citryl-CoA. Reaction R01322. No gene is listed for this step.
13. (3S)-Citryl-CoA => Oxaloacetate + Acetyl-CoA. (3S)-Citryl-CoA <=> Acetyl-CoA + Oxaloacetate (R00354, EC 4.1.3.34). Catalysed by citryl-CoA lyase: SYO3AOP1_1039.
  Alternative to steps 12-13: Citrate => Acetyl-CoA. ATP + Citrate + CoA <=> ADP + Orthophosphate + Acetyl-CoA + Oxaloacetate (R00352, EC 2.3.3.8). Catalysed by ATP-citrate lyase alpha-subunit: SYO3AOP1_1055; ATP-citrate lyase beta-subunit: SYO3AOP1_1056.

Further reactions:
  Acetyl-CoA => Malonyl-CoA. ATP + Acetyl-CoA + HCO3- <=> ADP + Orthophosphate + Malonyl-CoA (R00742, EC 6.4.1.2). Catalysed by acetyl-CoA carboxylase, biotin carboxylase subunit: SYO3AOP1_1742; acetyl-CoA carboxylase carboxyl transferase subunit alpha: SYO3AOP1_1151; acetyl-CoA carboxylase carboxyl transferase subunit beta: SYO3AOP1_1451; acetyl-CoA carboxylase biotin carboxyl carrier protein: SYO3AOP1_1062.
  10-Formyltetrahydrofolate => 5,10-Methenyltetrahydrofolate. 5,10-Methenyltetrahydrofolate + H2O <=> 10-Formyltetrahydrofolate + H+ (R01655, EC 3.5.4.9). Catalysed by methylenetetrahydrofolate dehydrogenase (NADP+) / methenyltetrahydrofolate cyclohydrolase: SYO3AOP1_1067.
  5,10-Methenyltetrahydrofolate => 5,10-Methylenetetrahydrofolate. 5,10-Methylenetetrahydrofolate + NADP+ <=> 5,10-Methenyltetrahydrofolate + NADPH (R01220, EC 1.5.1.5). Catalysed by methylenetetrahydrofolate dehydrogenase (NADP+) / methenyltetrahydrofolate cyclohydrolase: SYO3AOP1_1067.
  5,10-Methylenetetrahydrofolate => 5-Methyltetrahydrofolate. 5-Methyltetrahydrofolate + NAD+ <=> 5,10-Methylenetetrahydrofolate + NADH + H+ (R07168, EC 1.5.1.54). Catalysed by methylenetetrahydrofolate reductase (NADH): SYO3AOP1_0477.
  Acetate => Acetyl-CoA. ATP + Acetate + CoA <=> AMP + Diphosphate + Acetyl-CoA (R00235, EC 6.2.1.1). Catalysed by acetyl-CoA synthetase: SYO3AOP1_1587.

Modules complete in this genome:
  Reductive citrate cycle (Arnon-Buchanan cycle) (M00173)
